Lipid IV(A) biosynthesis in Psychroflexus sediminis

Class: Glycolipid biosynthesis. Proteins placed by automatic annotation (unreviewed entries).

Sub-pathway: lipid IV(A) from (3R)-3-hydroxytetradecanoyl-[acyl-carrier-protein] and UDP-N-acetyl-alpha-D-glucosamine
Step 2 of 6: UDP-3-O-acyl-N-acetylglucosamine deacetylase (EC 3.5.1.108); 3-hydroxyacyl-[acyl-carrier-protein] dehydratase (EC 4.2.1.59). Genes: lpxC (SAMN04488027_10981, A0A1G7XRC8)
  a UDP-3-O-[(3R)-3-hydroxyacyl]-N-acetyl-alpha-D-glucosamine + H2O = a UDP-3-O-[(3R)-3-hydroxyacyl]-alpha-D-glucosamine + acetate [RHEA:67816]
  a (3R)-hydroxyacyl-[ACP] = a (2E)-enoyl-[ACP] + H2O [RHEA:13097]
Step 6 of 6: tetraacyldisaccharide 4'-kinase (EC 2.7.1.130). Genes: lpxK (SAMN04488027_10687, A0A1G7WRU9)
  a lipid A disaccharide + ATP = a lipid IVA + ADP + H(+) [RHEA:67840]
